Butanoate metabolism in Clostridium paraputrificum

Class: Lipid metabolism. Proteins placed by automatic annotation (unreviewed entries).

Other members. Genes: CP373A1_13900 (A0A174WSL9)
